Cell division > DNA replication > preinitiation > DNA topoisomerase (TOP1)
Arabidopsis thaliana, MapMan bin assignment (MapMan store resource 532)

Identifier: 13.1.1.5
Parent bin: Cell division > DNA replication > preinitiation

Genes assigned to this bin (2):
- TOP1ALPHA (DNA topoisomerase I alpha)
- TOP1BETA (DNA topoisomerase 1 beta)
